beta-Lactam resistance - Neomicrococcus aestuarii
KEGG pathway nae01501
Organism: Neomicrococcus aestuarii (Prokaryotes > Bacteria > Actinomycetota > Neomicrococcus)
The steps and any description are KEGG's general ones. This genome's genes are matched to them by orthology.
Class: Human Diseases > Drug resistance: antimicrobial

The beta-lactam antibiotics are the most widely used group of antibiotics, which exert their effect by interfering with the structural crosslinking of peptidoglycans in bacterial cell walls. Over the past decades, a rapid increase in the number of beta-lactam-resistant clinical isolates is observed. Bacterial resistance to beta-lactam antibiotics can be achieved by any of the following strategies: producing inactivating enzymes called beta-lactamases, altering the beta-lactam targets of penicillin-binding proteins (PBPs), reducing transport of beta-lactams into the periplasmic space via changes in porins, and using the mechanisms for exclusion of beta-lactams by way of efflux pumps. Resistance may result from intrinsic properties of organisms, through gene mutations, and through plasmid- and transposon-specified genes.

Interactions and regulation (reference wiring, genes placed by orthology):
- Key: -> activation, -| inhibition, => induced expression, =| repressed expression, --- binding, -+- dissociation, ..> indirect effect, -/- lost interaction, ... state change.
- BHE16_11680 [nagZ] -| BHE16_00600 [blaI] (indirect effect)
- beta-Lactam antibiotics -| BHE16_00370 [ftsI]
- beta-Lactam antibiotics -> BHE16_00595 [blaR1]
- BHE16_00595 [blaR1] -| BHE16_00600 [blaI]

Genes:
- BHE16_11680: beta-N-acetylhexosaminidase [K01207; EC 3.2.1.52]
- BHE16_00595: hypothetical protein [K02172]
- BHE16_00600: transcriptional regulator [K02171]
- BHE16_00370: penicillin-binding protein [K03587; EC 3.4.16.4]
